RNA processing > RNA 5'-end capping > mRNA cap methyltransferase
Erigeron canadensis, MapMan bin assignment (PLAZA 5.0)

Identifier: 16.1.2
Parent bin: RNA processing > RNA 5'-end capping

Genes assigned to this bin (2):
- ECA238G1340
- ECA240G0441
